Ethylene biosynthesis and signaling

Organism: Pisum sativum
Source: Plant Reactome R-PSA-5225808

Inferred computationally, by protein orthology, from the curated rice pathway; names of forms and residue numbers follow that pathway's proteins.

Part of: Hormone signaling, transport, and metabolism
Contains the pathways:
- Ethylene biosynthesis from methionine
- Ethylene mediated signaling

Participating genes (sub-pathways included) (11): ACO, Psat0s3757g0080, Psat2g025960, Psat2g177240, Psat3g005960, Psat3g018200, Psat4g073120, Psat5g101720, Psat6g108320, Psat6g108600, Psat6g134240